Nitrate reduction (assimilation) in Sphaerotilus montanus

Class: Nitrogen metabolism. Proteins placed by automatic annotation (unreviewed entries).

Other members. Genes: BDD16_002871 (A0A7Y9UKM7)
